Protein biosynthesis > mRNA quality control > Exon Junction complex (EJC) > peripheral components > component PININ
Trochodendron aralioides, MapMan bin assignment (PLAZA 5.0)

Identifier: 17.3.1.2.5
Parent bin: Protein biosynthesis > mRNA quality control > Exon Junction complex (EJC) > peripheral components

Genes assigned to this bin (2):
- TAR161G0004
- TAR628G0295
